Organism: Marchantia polymorpha
Source: MpolymorphaCyc enzyme list, placed on PMN pathways by enzyme name (computationally predicted pathway/genome database)

Reaction steps:
1. a tRNAGln + L-glutamate + ATP => an L-glutamyl-[tRNAGln] + AMP + diphosphate (EC 6.1.1.24)
   no enzyme is linked to this step in the database
2. ATP + an L-glutamyl-[tRNAGln] => a 5-phosphooxy-L-glutamyl-[tRNAGln] + ADP
   no enzyme is linked to this step in the database
3. L-glutamine + H2O => L-glutamate + ammonia + H+ (EC 3.5.1.38, 3.5.1.2)
   enzyme: glutaminase, encoded by Mapoly0154s0030, Mapoly0040s0124, Mapoly0107s0036, Mapoly0021s0085, Mapoly0071s0086, Mapoly0126s0034, Mapoly0174s0014, Mapoly0002s0326, Mapoly0002s0330, Mapoly0023s0027, Mapoly0035s0030, Mapoly0008s0155, Mapoly0081s0077, Mapoly0029s0077
4. a 5-phosphooxy-L-glutamyl-[tRNAGln] + ammonium => an L-glutaminyl-[tRNAGln] + phosphate + H+
   no enzyme is linked to this step in the database
   follows step 2

Genes (14): Mapoly0154s0030, Mapoly0040s0124, Mapoly0107s0036, Mapoly0021s0085, Mapoly0071s0086, Mapoly0126s0034, Mapoly0174s0014, Mapoly0002s0326, Mapoly0002s0330, Mapoly0023s0027, Mapoly0035s0030, Mapoly0008s0155, Mapoly0081s0077, Mapoly0029s0077

Pathway name: glutaminyl-tRNAgln biosynthesis via transamidation

Identifier: PWY-5921
Pathway class: Aminoacyl-tRNA Charging
Linked pathways: L-glutamate -> L-glutamate Biosynthesis
Evidence in the reference record: computational

Summary (from the reference record of this pathway):
The production of glutaminyl-tRNA-gln can occur in two different ways. In Gram-negative bacteria and in the cytosol of eukaryotic cells, there are separate tRNA synthetases for charging tRNAgln with L-glutamine and tRNAGlu with L-glutamate (see tRNA charging). However, Gram-positive bacteria (such as Bacillus subtilis), archaea and the chloroplasts and mitochondria of eukaryotic cells lack a synthetase for charging tRNAgln with L-glutamine (although in some protists and fungi, it is imported from the cytosol into mitochondria). This results in a misacylation of tRNAgln with L-glutamate by a nondiscriminating glutamyl-tRNAGlx synthetase. A second enzyme, glutamyl-tRNAGln amidotransferase, is used to transamidate the misacylated glutamyl-tRNA(gln) to glutaminyl-tRNA-gln. In [PMID 9342321] and in [PMID 18441100]). Other tRNA-dependent amino acid transformations have been reported for asparaginyl-tRNA, selenocysteinyl-tRNA and formylmethionyl-tRNA (reviewed in [PMID 9048478]).
